CoA synthesis in Paeniclostridium sordellii UMC178
Subsystem of AGORA2 Paeniclostridium sordellii UMC178, a genome-scale metabolic model of Paeniclostridium sordellii UMC178, version 2.01. It holds 9 reactions and 7 genes.
Reactions are grouped by the subsystem they have in other AGORA2 strains.

reaction | equation | compartment | EC | gene rule | PMID
acyl-carrier protein synthase | apoprotein + Coenzyme A => acyl carrier protein + proton + adenosine 3,5-bismonophosphate(4-) | cytoplasm | 2.7.8.7 | Paeniclostridium_sordellii_UMC178__.RAST.CDS.13 | -
3-methyl-2-oxobutanoate hydroxymethyltransferase | 3-methyl-2-oxobutanoate + Water + 5,10-Methylenetetrahydrofolate => 2-Dehydropantoate + 5,6,7,8-Tetrahydrofolate | cytoplasm | 2.1.2.11 | Paeniclostridium_sordellii_UMC178__.RAST.CDS.666 | -
pantothenate synthase | beta-alanine + ATP + (R)-Pantoate => AMP + proton + (R)-Pantothenate + Diphosphate | cytoplasm | 6.3.2.1 | Paeniclostridium_sordellii_UMC178__.RAST.CDS.667 | -
Pantothenate Kinase | ATP + (R)-Pantothenate => D-4-Phosphopantothenate + ADP + proton | cytoplasm | 2.7.1.33 | Paeniclostridium_sordellii_UMC178__.RAST.CDS.3435 | -
Phosphopantothenate-Cysteine Ligase | D-4-Phosphopantothenate + ATP + L-cysteine => N-((R)-4-Phosphopantothenoyl)-L-cysteine + AMP + proton + Diphosphate | cytoplasm | 6.3.2.-, 6.3.2.5 | Paeniclostridium_sordellii_UMC178__.RAST.CDS.2120 | -
Phosphopantothenoylcysteine Decarboxylase | N-((R)-4-Phosphopantothenoyl)-L-cysteine + proton => Carbon dioxide + Pantetheine 4-phosphate | cytoplasm | 4.1.1.36 | Paeniclostridium_sordellii_UMC178__.RAST.CDS.2120 and Paeniclostridium_sordellii_UMC178__.RAST.CDS.2120 | -
Phosphopantetheine Adenylyltransferase (Ec 2.7.7.3) | ATP + proton + Pantetheine 4-phosphate => Dephospho-CoA + Diphosphate | cytoplasm | - | Paeniclostridium_sordellii_UMC178__.RAST.CDS.2101 | -
Dephospho Coenzyme A Kinase | ATP + Dephospho-CoA => ADP + Coenzyme A + proton | cytoplasm | 2.7.1.24 | Paeniclostridium_sordellii_UMC178__.RAST.CDS.174 | -
(R)-4-Phosphopantothenate:L-Cysteine Ligase Ec:6.3.2.5 | D-4-Phosphopantothenate + CTP + L-cysteine => N-((R)-4-Phosphopantothenoyl)-L-cysteine + CMP + proton + Diphosphate | cytoplasm | 6.3.2.5 | Paeniclostridium_sordellii_UMC178__.RAST.CDS.2120 | -

Genes: Paeniclostridium_sordellii_UMC178__.RAST.CDS.13, Paeniclostridium_sordellii_UMC178__.RAST.CDS.174, Paeniclostridium_sordellii_UMC178__.RAST.CDS.666, Paeniclostridium_sordellii_UMC178__.RAST.CDS.667, Paeniclostridium_sordellii_UMC178__.RAST.CDS.3435, Paeniclostridium_sordellii_UMC178__.RAST.CDS.2120, Paeniclostridium_sordellii_UMC178__.RAST.CDS.2101